A KEGG organism pathway
Organism: Helicobacter gastrofelis (Prokaryotes > Bacteria > Campylobacterota > Helicobacter)
Derived from the reference map by orthology, which does not show that the pathway is active here.
Only part of this genome's gene assignments is listed here.

Reactions
* (Z)-But-2-ene-1,2,3-tricarboxylate <=> (2S,3R)-3-Hydroxybutane-1,2,3-tricarboxylate. (2S,3R)-3-Hydroxybutane-1,2,3-tricarboxylate <=> (Z)-But-2-ene-1,2,3-tricarboxylate + H2O (R04425, EC 4.2.1.99). Catalysed by aconitate hydratase 2 / 2-methylisocitrate dehydratase: acnB (NHP190012_12440).
* Propanoyl-CoA => 2-Oxobutanoate. 2 Oxidized ferredoxin + 2-Oxobutanoate + CoA <=> 2 Reduced ferredoxin + Propanoyl-CoA + CO2 + 2 H+ (R01199, EC 1.2.7.1). Catalysed by pyruvate ferredoxin oxidoreductase delta subunit: porD (NHP190012_07110).
* Propanoyl phosphate <=> Propanoyl-CoA. Propanoyl-CoA + Orthophosphate <=> Propanoyl phosphate + CoA (R00921, EC 2.3.1.8). Catalysed by phosphate acetyltransferase: pta (NHP190012_05550).
* beta-Alanine <=> 3-Oxopropanoate. beta-Alanine + 2-Oxoglutarate <=> 3-Oxopropanoate + L-Glutamate (R00908, EC 2.6.1.19). Catalysed by 4-aminobutyrate aminotransferase: puuE (NHP190012_03680).
* Acetyl-CoA => Malonyl-CoA. ATP + Acetyl-CoA + HCO3- <=> ADP + Orthophosphate + Malonyl-CoA (R00742, EC 6.4.1.2). Catalysed by acetyl-CoA carboxylase, biotin carboxylase subunit: accC_1 (NHP190012_06840), accC_2 (NHP190012_12640); acetyl-CoA carboxylase carboxyl transferase subunit beta: accD (NHP190012_11390); acetyl-CoA carboxylase biotin carboxyl carrier protein: accB (NHP190012_06830).

This pathway is Propanoate metabolism - Helicobacter gastrofelis.
KEGG pathway hga00640
Class: Metabolism > Carbohydrate metabolism
